Pentose phosphate pathway - Aureliella helgolandensis
KEGG pathway ahel00030
Organism: Aureliella helgolandensis (Prokaryotes > Bacteria > Planctomycetota > Aureliella)
The steps and any description are KEGG's general ones. This genome's genes are matched to them by orthology.
Class: Metabolism > Carbohydrate metabolism

Pentose phosphate pathway (Pentose phosphate cycle) (module M00004, complete in this genome)
Step 1: beta-D-Glucose 6-phosphate => D-Glucono-1,5-lactone 6-phosphate. beta-D-Glucose 6-phosphate + NADP+ <=> D-Glucono-1,5-lactone 6-phosphate + NADPH + H+ (R02736, EC 1.1.1.363, 1.1.1.49). Catalysed by glucose-6-phosphate 1-dehydrogenase: zwf (Q31a_11550). Alternatively: beta-D-Glucose 6-phosphate + NAD+ <=> D-Glucono-1,5-lactone 6-phosphate + NADH + H+ (R10907, EC 1.1.1.363). Catalysed by glucose-6-phosphate 1-dehydrogenase: zwf.
Step 2: D-Glucono-1,5-lactone 6-phosphate => 6-Phospho-D-gluconate. D-Glucono-1,5-lactone 6-phosphate + H2O <=> 6-Phospho-D-gluconate (R02035, EC 3.1.1.31). Catalysed by 6-phosphogluconolactonase: pgl_1 (Q31a_01440); 6-phosphogluconolactonase: pgl_2 (Q31a_16040), pgl_3 (Q31a_38450).
Step 3: 6-Phospho-D-gluconate => D-Ribulose 5-phosphate. 6-Phospho-D-gluconate + NADP+ <=> D-Ribulose 5-phosphate + CO2 + NADPH + H+ (R01528, EC 1.1.1.44). Catalysed by 6-phosphogluconate dehydrogenase: gndA (Q31a_11560). Alternatively: 6-Phospho-D-gluconate + NAD+ <=> D-Ribulose 5-phosphate + CO2 + NADH + H+ (R10221, EC 1.1.1.343). Catalysed by 6-phosphogluconate dehydrogenase: gndA.
Step 4: D-Ribulose 5-phosphate <=> D-Xylulose 5-phosphate (R01529, EC 5.1.3.1). Catalysed by ribulose-phosphate 3-epimerase: rpe (Q31a_22320).
Step 5: From the product of step 3: D-Ribulose 5-phosphate <=> D-Ribose 5-phosphate. D-Ribose 5-phosphate <=> D-Ribulose 5-phosphate (R01056, EC 5.3.1.6). Catalysed by ribose 5-phosphate isomerase B: rpiB_1 (Q31a_27520), rpiB_2 (Q31a_40140).
Step 6: D-Ribose 5-phosphate + D-Xylulose 5-phosphate <=> Sedoheptulose 7-phosphate + D-Glyceraldehyde 3-phosphate. Sedoheptulose 7-phosphate + D-Glyceraldehyde 3-phosphate <=> D-Ribose 5-phosphate + D-Xylulose 5-phosphate (R01641, EC 2.2.1.1). Catalysed by transketolase: tkt (Q31a_36870).
Step 7: Sedoheptulose 7-phosphate + D-Glyceraldehyde 3-phosphate <=> D-Erythrose 4-phosphate + D-Fructose 6-phosphate (R08575, EC 2.2.1.2). Catalysed by transaldolase: tal (Q31a_54700).
Step 8: D-Erythrose 4-phosphate + D-Xylulose 5-phosphate <=> D-Fructose 6-phosphate + D-Glyceraldehyde 3-phosphate. D-Fructose 6-phosphate + D-Glyceraldehyde 3-phosphate <=> D-Erythrose 4-phosphate + D-Xylulose 5-phosphate (R01067, EC 2.2.1.1). Catalysed by transketolase: tkt.
Step 9: D-Fructose 6-phosphate <=> alpha-D-Glucose 6-phosphate. alpha-D-Glucose 6-phosphate <=> D-Fructose 6-phosphate (R13199, EC 5.3.1.9). Catalysed by glucose-6-phosphate isomerase: pgi_2 (Q31a_62990), pgi_1 (Q31a_37020).
Step 10: alpha-D-Glucose 6-phosphate <=> beta-D-Glucose 6-phosphate (R02739, EC 5.3.1.9). Catalysed by glucose-6-phosphate isomerase: pgi_2, pgi_1.

Formaldehyde assimilation, ribulose monophosphate pathway (module M00345, partly present)
Step 1: D-Ribulose 5-phosphate + Formaldehyde <=> D-arabino-Hex-3-ulose 6-phosphate (R05338, EC 4.1.2.43). Catalysed by 3-hexulose-6-phosphate synthase: rmpA (Q31a_23230).
Step 2: D-arabino-Hex-3-ulose 6-phosphate <=> D-Fructose 6-phosphate. Reaction R05339. No gene is listed for this step.
Step 3: D-Fructose 6-phosphate => D-Fructose 1,6-bisphosphate. ATP + D-Fructose 6-phosphate <=> ADP + D-Fructose 1,6-bisphosphate (R00756, EC 2.7.1.11). Catalysed by ATP-dependent phosphofructokinase / diphosphate-dependent phosphofructokinase: pfp_1 (Q31a_12520).
Step 4: D-Fructose 1,6-bisphosphate <=> D-Glyceraldehyde 3-phosphate. D-Fructose 1,6-bisphosphate <=> Glycerone phosphate + D-Glyceraldehyde 3-phosphate (R01068, EC 4.1.2.13). Catalysed by fructose-bisphosphate aldolase, class II: fda (Q31a_25590).

Further reactions
- 2-Dehydro-3-deoxy-6-phospho-D-gluconate <=> D-Glyceraldehyde 3-phosphate + Pyruvate (R05605, EC 4.1.2.14). Catalysed by 2-dehydro-3-deoxyphosphogluconate aldolase / (4S)-4-hydroxy-2-oxoglutarate aldolase: eda (Q31a_39690).
- D-Ribose 5-phosphate <=> 5-Phospho-alpha-D-ribose 1-diphosphate. ATP + D-Ribose 5-phosphate <=> AMP + 5-Phospho-alpha-D-ribose 1-diphosphate (R01049, EC 2.7.6.1). Catalysed by ribose-phosphate pyrophosphokinase: prs (Q31a_50850).
- 2-Dehydro-3-deoxy-D-gluconate => 2-Dehydro-3-deoxy-6-phospho-D-gluconate. ATP + 2-Dehydro-3-deoxy-D-gluconate <=> ADP + 2-Dehydro-3-deoxy-6-phospho-D-gluconate (R01541, EC 2.7.1.45). Catalysed by 2-dehydro-3-deoxygluconokinase: kdgK_2 (Q31a_39680), kdgK_3 (Q31a_49460).
- D-Xylulose 5-phosphate => D-Glyceraldehyde 3-phosphate. D-Xylulose 5-phosphate + Orthophosphate <=> Acetyl phosphate + D-Glyceraldehyde 3-phosphate + H2O (R01621, EC 4.1.2.9). Catalysed by xylulose-5-phosphate/fructose-6-phosphate phosphoketolase: xpkA (Q31a_48320).
- D-Fructose 6-phosphate <=> D-Fructose 1,6-bisphosphate. Diphosphate + D-Fructose 6-phosphate <=> Orthophosphate + D-Fructose 1,6-bisphosphate (R00764, EC 2.7.1.90). Catalysed by diphosphate-dependent phosphofructokinase: pfp_2 (Q31a_59760); ATP-dependent phosphofructokinase / diphosphate-dependent phosphofructokinase: pfp_1.
- alpha-D-Glucose 6-phosphate <=> beta-D-Fructose 6-phosphate (R02740, EC 5.3.1.9). Catalysed by glucose-6-phosphate isomerase: pgi_2, pgi_1.
- D-Glycerate => 2-Phospho-D-glycerate. D-Glycerate + ATP <=> 2-Phospho-D-glycerate + ADP (R08572, EC 2.7.1.165). Catalysed by glycerate 2-kinase: ttuD (Q31a_52760).
- D-Glucono-1,5-lactone => D-Gluconic acid. D-Glucono-1,5-lactone + H2O <=> D-Gluconic acid (R01519, EC 3.1.1.17). Catalysed by gluconolactonase: gnl_3 (Q31a_52440), gnl_1 (Q31a_26730), gnl_4 (Q31a_58580).
- D-Ribose <=> D-Ribose 5-phosphate. ATP + D-Ribose <=> ADP + D-Ribose 5-phosphate (R01051, EC 2.7.1.15). Catalysed by ribokinase: rbsK_1 (Q31a_45710).
- alpha-D-Ribose 1-phosphate <=> D-Ribose 5-phosphate (R01057, EC 5.4.2.2). Catalysed by phosphoglucomutase: pgcA (Q31a_50110).
- beta-D-Glucose <=> D-Glucono-1,5-lactone. beta-D-Glucose + NAD+ <=> D-Glucono-1,5-lactone + NADH + H+ (R01520, EC 1.1.1.47). Catalysed by glucose 1-dehydrogenase: fabG_1 (Q31a_08780).
- beta-D-Glucose <=> D-Glucono-1,5-lactone. beta-D-Glucose + NADP+ <=> D-Glucono-1,5-lactone + NADPH + H+ (R01521, EC 1.1.1.47). Catalysed by glucose 1-dehydrogenase: fabG_1.
- 2-Deoxy-D-ribose 5-phosphate <=> D-Glyceraldehyde 3-phosphate. 2-Deoxy-D-ribose 5-phosphate <=> D-Glyceraldehyde 3-phosphate + Acetaldehyde (R01066, EC 4.1.2.4). Catalysed by deoxyribose-phosphate aldolase: deoC1 (Q31a_26850).
- Deoxyribose <=> 2-Deoxy-D-ribose 5-phosphate. 2-Deoxy-D-ribose 5-phosphate + ADP <=> Deoxyribose + ATP (R02750, EC 2.7.1.15). Catalysed by ribokinase: rbsK_1.
- D-Glucose => D-Glucono-1,5-lactone. D-Glucose + Ubiquinone <=> D-Glucono-1,5-lactone + Ubiquinol (R06620, EC 1.1.5.2). Catalysed by quinoprotein glucose dehydrogenase: gcd (Q31a_14460), Q31a_25720, gdhB_1 (Q31a_22360).

Other genes on the map
- Q31a_54820: D-arabitol-phosphate dehydrogenase [K22969; EC 1.1.1.47]

Modules complete in this genome
- Pentose phosphate pathway (Pentose phosphate cycle) (M00004)
- PRPP biosynthesis, ribose-5P => PRPP (M00005)
- Pentose phosphate pathway, oxidative phase, glucose-6P => ribulose-5P (M00006)
- Pentose phosphate pathway, non-oxidative phase, fructose-6P => ribose-5P (M00007)
